One subsystem of 2509240.3 (emmamglass/ProbioticsAndWomensHealth), a genome-scale metabolic model of Blautia faecicola: 3 reactions and 5 genes.
The model file names no subsystems; reactions are grouped by the subsystem or pathway that their identifiers have in BiGG, VMH, KEGG or MetaCyc, so a group may be only a fragment of its pathway.
Gene identifiers with a prefix, such as ehl:EHLA_2922, appear to be sequence matches in KEGG and can belong to other species.

1. Transketolase, Putative, EC 2.2.1.1
   D-fructose-6-phosphate + Glyceraldehyde3-phosphate ⇌ D-Xylulose5-phosphate + D-Erythrose4-phosphate  (cytosol)
   Genes: ehl:EHLA_2922 or rgn:RGna_10475

2. Sedoheptulose 1,7-Bisphosphate D-Glyceraldehyde-3-Phosphate-Lyase, EC 4.1.2.-, 4.1.2.13
   D-Erythrose4-phosphate + Glycerone-phosphate ⇌ Sedoheptulose 1,7-bisphosphate  (cytosol)
   Genes: aft:BBF96_11910 or rob:CK5_21960

3. ATP:sedoheptulose 7-phosphate, EC 2.7.1.14
   beta-D-Sedoheptulose + ATP ⇌ ADP + H+ + Sedoheptulose7-phosphate  (cytosol)
   Genes: pri:PRIO_3419

Subsystem: Carbon fixation in photosynthetic organisms